MapMan bin: Amino acid metabolism > biosynthesis > aspartate family > aspartate-derived amino acids > isoleucine > acetolactate synthase complex > regulatory subunit
Species: Triticum dicoccoides
Database: MapMan bin assignment (PLAZA 5.0)
Identifier: 4.1.2.2.8.3.2
Parent bin: Amino acid metabolism > biosynthesis > aspartate family > aspartate-derived amino acids > isoleucine > acetolactate synthase complex

Genes assigned to this bin (5):
TRIDC4AG036360, TRIDC4BG013400, TRIDC6AG033810, TRIDC6BG040330, TRIDC6BG050120
